Propanoyl-CoA degradation in Hydrogenophaga crocea

Class: Metabolic intermediate metabolism. Proteins placed by automatic annotation (unreviewed entries).

Sub-pathway: succinyl-CoA from propanoyl-CoA
Step 1 of 3: propionyl-CoA carboxylase (EC 6.4.1.3). Genes: G9Q37_06735 (A0A6G8IFD5)
  propanoyl-CoA + hydrogencarbonate + ATP = (S)-methylmalonyl-CoA + ADP + phosphate + H(+) [RHEA:23720]
  butanoyl-CoA + hydrogencarbonate + ATP = (2S)-ethylmalonyl-CoA + ADP + phosphate + H(+) [RHEA:59520]
